# RNA biosynthesis > transcriptional regulation > GRF-GIF transcription factor complex

Organism: Vanilla planifolia
Source: MapMan bin assignment (PLAZA 5.0)

RNA biosynthesis > transcriptional regulation > GRF-GIF transcription factor complex > component GRF (14):
HPP92_003429, HPP92_003430, HPP92_005714, HPP92_005771, HPP92_009228, HPP92_009655, HPP92_009685, HPP92_011894, HPP92_013800, HPP92_018774, HPP92_019576, HPP92_022248, HPP92_025936, HPP92_028657

RNA biosynthesis > transcriptional regulation > GRF-GIF transcription factor complex > cofactor component GIF (2):
HPP92_009423 HPP92_010441

Identifier: 15.5.50
Parent bin: RNA biosynthesis > transcriptional regulation
Child terms with annotated genes: RNA biosynthesis > transcriptional regulation > GRF-GIF transcription factor complex > component GRF (14); RNA biosynthesis > transcriptional regulation > GRF-GIF transcription factor complex > cofactor component GIF (2)
